GDP-L-fucose biosynthesis via de novo pathway in Nonlabens spongiae

Class: Nucleotide-sugar biosynthesis. Proteins placed by automatic annotation (unreviewed entries).

Sub-pathway: GDP-L-fucose from GDP-alpha-D-mannose
Step 2 of 2: GDP-L-fucose synthase (EC 1.1.1.271). Genes: fcl (BST97_11250, A0A1W6MLY0)
  GDP-beta-L-fucose + NADP(+) = GDP-4-dehydro-alpha-D-rhamnose + NADPH + H(+) [RHEA:18885]
